A KEGG organism pathway
Organism: Halomonas piscis (Prokaryotes > Bacteria > other Gammaproteobacteria > Halomonas)
The steps and any description are KEGG's general ones. This genome's genes are matched to them by orthology.

[Reactions]
* 5-Oxopentanoate <=> Glutarate. 5-Oxopentanoate + NAD+ + H2O <=> Glutarate + NADH + H+ (R02401, EC 1.2.1.20). Catalysed by succinate-semialdehyde dehydrogenase / glutarate-semialdehyde dehydrogenase: P1P91_09020, P1P91_13945, P1P91_14415, P1P91_14845.
* Crotonoyl-CoA => (S)-3-Hydroxybutanoyl-CoA. (S)-3-Hydroxybutanoyl-CoA <=> Crotonoyl-CoA + H2O (R03026, EC 4.2.1.17). Catalysed by 3-hydroxyacyl-CoA dehydrogenase / enoyl-CoA hydratase / 3-hydroxybutyryl-CoA epimerase / enoyl-CoA isomerase: fadB (P1P91_09980).
* (S)-3-Hydroxybutanoyl-CoA <=> Acetoacetyl-CoA. (S)-3-Hydroxybutanoyl-CoA + NAD+ <=> Acetoacetyl-CoA + NADH + H+ (R01975, EC 1.1.1.35). Catalysed by 3-hydroxyacyl-CoA dehydrogenase / enoyl-CoA hydratase / 3-hydroxybutyryl-CoA epimerase / enoyl-CoA isomerase: fadB.
* Acetoacetyl-CoA => Acetyl-CoA. 2 Acetyl-CoA <=> CoA + Acetoacetyl-CoA (R00238, EC 2.3.1.9). Catalysed by acetyl-CoA C-acetyltransferase: P1P91_02895.
* D-Lysine <=> 6-Amino-2-oxohexanoate (R13034). Catalysed by D-lysine oxidase: P1P91_08600.
* 2-Oxoadipate => (R)-2-Hydroxyglutarate. 2-Oxoadipate + Oxygen <=> (R)-2-Hydroxyglutarate + CO2 (R13011, EC 1.13.11.93). Catalysed by 2-oxoadipate dioxygenase/decarboxylase: P1P91_14200.
* (R)-2-Hydroxyglutarate <=> 2-Oxoglutarate (R13036, EC 1.1.-.-). Catalysed by (R)-2-hydroxyglutarate dehydrogenase: P1P91_10335.
* [Dihydrolipoyllysine-residue succinyltransferase] S-glutaryldihydrolipoyllysine => Glutaryl-CoA. Glutaryl-CoA + Enzyme N6-(dihydrolipoyl)lysine <=> CoA + [Dihydrolipoyllysine-residue succinyltransferase] S-glutaryldihydrolipoyllysine (R02571, EC 2.3.1.61). Catalysed by 2-oxoglutarate dehydrogenase E2 component (dihydrolipoamide succinyltransferase): odhB (P1P91_11225).
* Enzyme N6-(dihydrolipoyl)lysine => Enzyme N6-(lipoyl)lysine. Enzyme N6-(dihydrolipoyl)lysine + NAD+ <=> Enzyme N6-(lipoyl)lysine + NADH + H+ (R07618, EC 1.8.1.4). Catalysed by dihydrolipoyl dehydrogenase: lpdA (P1P91_11220), P1P91_14470, P1P91_05665.
* 4-Trimethylammoniobutanoate => Carnitine. 4-Trimethylammoniobutanoate + 2-Oxoglutarate + Oxygen <=> Carnitine + Succinate + CO2 (R02397, EC 1.14.11.1). Catalysed by gamma-butyrobetaine dioxygenase: P1P91_09215.

The pathway described above: Lysine degradation - Halomonas piscis
KEGG pathway hpis00310
Class: Metabolism > Amino acid metabolism
